Pentose phosphate pathway - Streptococcus infantarius subsp. infantarius
KEGG pathway sif00030
Organism: Streptococcus infantarius subsp. infantarius (Prokaryotes > Bacteria > Bacilli > Streptococcus)
The steps and any description are KEGG's general ones. This genome's genes are matched to them by orthology.
Class: Metabolism > Carbohydrate metabolism

The pentose phosphate pathway is a process of glucose turnover that produces NADPH as reducing equivalents and pentoses as essential parts of nucleotides. There are two different phases in the pathway. One is irreversible oxidative phase in which glucose-6P is converted to ribulose-5P by oxidative decarboxylation, and NADPH is generated. The other is reversible non-oxidative phase in which phosphorylated sugars are interconverted to generate xylulose-5P, ribulose-5P, and ribose-5P. Phosphoribosyl pyrophosphate (PRPP) formed from ribose-5P is an activated compound used in the biosynthesis of histidine and purine/pyrimidine nucleotides. This pathway map also shows the Entner-Doudoroff pathway where 6-P-gluconate is dehydrated and then cleaved into pyruvate and glyceraldehyde-3P.

## Pentose phosphate pathway (Pentose phosphate cycle) (module M00004, partly present)
(1) beta-D-Glucose 6-phosphate => D-Glucono-1,5-lactone 6-phosphate. Reaction R02736 or R10907. No gene is listed for this step.
(2) D-Glucono-1,5-lactone 6-phosphate => 6-Phospho-D-gluconate. Reaction R02035. No gene is listed for this step.
(3) 6-Phospho-D-gluconate => D-Ribulose 5-phosphate. Reaction R01528 or R10221. No gene is listed for this step.
(4) D-Ribulose 5-phosphate <=> D-Xylulose 5-phosphate (R01529, EC 5.1.3.1). Catalysed by ribulose-phosphate 3-epimerase: rpe (Sinf_1713).
(5) From the product of step 3: D-Ribulose 5-phosphate <=> D-Ribose 5-phosphate. D-Ribose 5-phosphate <=> D-Ribulose 5-phosphate (R01056, EC 5.3.1.6). Catalysed by ribose 5-phosphate isomerase A: rpiA (Sinf_0703).
(6) D-Ribose 5-phosphate + D-Xylulose 5-phosphate <=> Sedoheptulose 7-phosphate + D-Glyceraldehyde 3-phosphate. Sedoheptulose 7-phosphate + D-Glyceraldehyde 3-phosphate <=> D-Ribose 5-phosphate + D-Xylulose 5-phosphate (R01641, EC 2.2.1.1). Catalysed by transketolase: tkt (Sinf_0371).
(7) Sedoheptulose 7-phosphate + D-Glyceraldehyde 3-phosphate <=> D-Erythrose 4-phosphate + D-Fructose 6-phosphate. Reaction R08575. No gene is listed for this step.
(8) D-Erythrose 4-phosphate + D-Xylulose 5-phosphate <=> D-Fructose 6-phosphate + D-Glyceraldehyde 3-phosphate. D-Fructose 6-phosphate + D-Glyceraldehyde 3-phosphate <=> D-Erythrose 4-phosphate + D-Xylulose 5-phosphate (R01067, EC 2.2.1.1). Catalysed by transketolase: tkt.
(9) D-Fructose 6-phosphate <=> alpha-D-Glucose 6-phosphate. alpha-D-Glucose 6-phosphate <=> D-Fructose 6-phosphate (R13199, EC 5.3.1.9). Catalysed by glucose-6-phosphate isomerase: pgi (Sinf_1842).
(10) alpha-D-Glucose 6-phosphate <=> beta-D-Glucose 6-phosphate (R02739, EC 5.3.1.9). Catalysed by glucose-6-phosphate isomerase: pgi.

## Formaldehyde assimilation, ribulose monophosphate pathway (module M00345, partly present)
(1) D-Ribulose 5-phosphate + Formaldehyde <=> D-arabino-Hex-3-ulose 6-phosphate. Reaction R05338. No gene is listed for this step.
(2) D-arabino-Hex-3-ulose 6-phosphate <=> D-Fructose 6-phosphate. Reaction R05339. No gene is listed for this step.
(3) D-Fructose 6-phosphate => D-Fructose 1,6-bisphosphate. ATP + D-Fructose 6-phosphate <=> ADP + D-Fructose 1,6-bisphosphate (R00756, EC 2.7.1.11). Catalysed by 6-phosphofructokinase 1: pfkA (Sinf_0754).
(4) D-Fructose 1,6-bisphosphate <=> D-Glyceraldehyde 3-phosphate. D-Fructose 1,6-bisphosphate <=> Glycerone phosphate + D-Glyceraldehyde 3-phosphate (R01068, EC 4.1.2.13). Catalysed by fructose-bisphosphate aldolase, class II: fba (Sinf_0283).

## Further reactions
* D-Ribose 5-phosphate <=> 5-Phospho-alpha-D-ribose 1-diphosphate. ATP + D-Ribose 5-phosphate <=> AMP + 5-Phospho-alpha-D-ribose 1-diphosphate (R01049, EC 2.7.6.1). Catalysed by ribose-phosphate pyrophosphokinase: prs (Sinf_0021), prs (Sinf_0822).
* D-Glyceraldehyde 3-phosphate => 3-Phospho-D-glycerate. D-Glyceraldehyde 3-phosphate + NADP+ + H2O <=> 3-Phospho-D-glycerate + NADPH + H+ (R01058, EC 1.2.1.9). Catalysed by glyceraldehyde-3-phosphate dehydrogenase (NADP+): gapN (Sinf_0586).
* alpha-D-Glucose 6-phosphate <=> beta-D-Fructose 6-phosphate (R02740, EC 5.3.1.9). Catalysed by glucose-6-phosphate isomerase: pgi.
* alpha-D-Ribose 1-phosphate <=> D-Ribose 5-phosphate (R01057, EC 5.4.2.2, 5.4.2.7). Catalysed by phosphoglucomutase: pgm (Sinf_0963); phosphopentomutase: drm (Sinf_0704).
* 2-Deoxy-D-ribose 1-phosphate <=> 2-Deoxy-D-ribose 5-phosphate (R02749, EC 5.4.2.7). Catalysed by phosphopentomutase: drm.
* 2-Deoxy-D-ribose 5-phosphate <=> D-Glyceraldehyde 3-phosphate. 2-Deoxy-D-ribose 5-phosphate <=> D-Glyceraldehyde 3-phosphate + Acetaldehyde (R01066, EC 4.1.2.4). Catalysed by deoxyribose-phosphate aldolase: dra (Sinf_0976).

## Modules complete in this genome
* PRPP biosynthesis, ribose-5P => PRPP (M00005)
